Type II secretion/Type IV pili in Pirellulimonas nuda Pla175

Genome GCF_007750855.1 (Planctomycetota); 12 of 27 orthologous groups present.

- FimT, Type IV pilus assembly protein FimT or FimU (COG4970): Pla175_RS18695 (WP_145288777.1, 162 aa)
- GspD, Type II/type III secretion systems/type IV pilus secretin GspD/PulD/PilQ/YscC/InvG/EscC/HrcC,GspD/ SctC family (COG1450): Pla175_RS16340 (WP_145287348.1, 672 aa), Pla175_RS16640 (WP_145287570.1, 1147 aa), Pla175_RS18720 (WP_145288793.1, 623 aa), Pla175_RS21840 (WP_145290641.1, 1152 aa)
- GspE, Type II secretion system/type IV pilus assembly ATPase GspE/PulE/PilB (COG2804): Pla175_RS00985 (WP_145280437.1, 624 aa), Pla175_RS16290 (WP_231953938.1, 562 aa), Pla175_RS16685 (WP_145287596.1, 562 aa), Pla175_RS17670 (WP_145288143.1, 575 aa), Pla175_RS17680 (WP_145288149.1, 566 aa), Pla175_RS18665 (WP_197526976.1, 580 aa), Pla175_RS22305 (WP_197527070.1, 396 aa)
- GspF, Type II secretion system/type IV pilus membrane platform protein GspF/PulF/PilC (COG1459): Pla175_RS03915 (WP_145281389.1, 347 aa), Pla175_RS12640 (WP_197527474.1, 327 aa), Pla175_RS12645 (WP_145285168.1, 380 aa), Pla175_RS12650 (WP_145285172.1, 310 aa), Pla175_RS16295 (WP_145287319.1, 385 aa), Pla175_RS16680 (WP_145287593.1, 401 aa), Pla175_RS17665 (WP_145288140.1, 442 aa), Pla175_RS18660 (WP_145288754.1, 411 aa), Pla175_RS22290 (WP_145290898.1, 421 aa), Pla175_RS22295 (WP_145290900.1, 350 aa), Pla175_RS22300 (WP_145290902.1, 345 aa)
- GspL, Type II secretion system/type IV pilus alignment protein GspL/PulL/PilM (COG4972): Pla175_RS16330 (WP_145287342.1, 517 aa), Pla175_RS16650 (WP_145287576.1, 485 aa), Pla175_RS18655 (WP_145288751.1, 354 aa), Pla175_RS22740 (WP_145291085.1, 793 aa)
- GspM, Type II secretion system/type IV pilus alignment protein GspM/PulM/PilN (COG3166): Pla175_RS16330 (WP_145287342.1, 517 aa), Pla175_RS18650 (WP_145288748.1, 200 aa)
- GspO, Type II secretion system/type IV prepilin peptidase GspO/PulO/PilD (COG1989): Pla175_RS07155 (WP_145282596.1, 452 aa), Pla175_RS22250 (WP_145290875.1, 101 aa)
- GspO, Type II secretion system/type IV prepilin peptidase GspO/PulO/PilD (COG2165): Pla175_RS01625 (WP_145280687.1, 603 aa), Pla175_RS02495 (WP_145281021.1, 358 aa), Pla175_RS02815 (WP_145281136.1, 336 aa), Pla175_RS03905 (WP_145281387.1, 338 aa), Pla175_RS05140 (WP_145291985.1, 374 aa), Pla175_RS05335 (WP_145281834.1, 345 aa), Pla175_RS05430 (WP_145281874.1, 333 aa), Pla175_RS05710 (WP_145281988.1, 568 aa), Pla175_RS05900 (WP_145282065.1, 342 aa), Pla175_RS06630 (WP_145282382.1, 351 aa), Pla175_RS06800 (WP_197527318.1, 316 aa), Pla175_RS06940 (WP_145282509.1, 350 aa), Pla175_RS07780 (WP_197527337.1, 328 aa), Pla175_RS09345 (WP_145292036.1, 373 aa), Pla175_RS09355 (WP_145292037.1, 369 aa), Pla175_RS09530 (WP_197527382.1, 338 aa), Pla175_RS09630 (WP_145283614.1, 322 aa), Pla175_RS09890 (WP_145283722.1, 357 aa), Pla175_RS10800 (WP_197527415.1, 363 aa), Pla175_RS10835 (WP_145292049.1, 325 aa), Pla175_RS10935 (WP_145284208.1, 353 aa), Pla175_RS10955 (WP_145284217.1, 144 aa), Pla175_RS11045 (WP_197527423.1, 364 aa), Pla175_RS11165 (WP_145284335.1, 346 aa), Pla175_RS11270 (WP_145284391.1, 338 aa), Pla175_RS11315 (WP_145284419.1, 340 aa), Pla175_RS11415 (WP_145284471.1, 332 aa), Pla175_RS12230 (WP_145292075.1, 363 aa), Pla175_RS12530 (WP_145292082.1, 330 aa), Pla175_RS12620 (WP_145285151.1, 294 aa), Pla175_RS12870 (WP_145285313.1, 352 aa), Pla175_RS12910 (WP_197527485.1, 356 aa), Pla175_RS13015 (WP_261342820.1, 348 aa), Pla175_RS13035 (WP_145285419.1, 342 aa), Pla175_RS13150 (WP_231953877.1, 362 aa), Pla175_RS13170 (WP_197526780.1, 381 aa), Pla175_RS13840 (WP_145285907.1, 396 aa), Pla175_RS13895 (WP_145285939.1, 315 aa), Pla175_RS14320 (WP_145286208.1, 363 aa), Pla175_RS14400 (WP_145292104.1, 371 aa), Pla175_RS14605 (WP_145286365.1, 327 aa), Pla175_RS14680 (WP_145292111.1, 320 aa), Pla175_RS14705 (WP_145286427.1, 348 aa), Pla175_RS14895 (WP_231953911.1, 371 aa), Pla175_RS14965 (WP_145286567.1, 358 aa), Pla175_RS15015 (WP_197526862.1, 342 aa), Pla175_RS15175 (WP_197526871.1, 301 aa), Pla175_RS15605 (WP_145286938.1, 338 aa), Pla175_RS15640 (WP_197526886.1, 317 aa), Pla175_RS15990 (WP_145287154.1, 339 aa), Pla175_RS16195 (WP_145292131.1, 413 aa), Pla175_RS16305 (WP_145287325.1, 106 aa), Pla175_RS16520 (WP_145287501.1, 331 aa), Pla175_RS16675 (WP_145287590.1, 145 aa), Pla175_RS16915 (WP_145292136.1, 361 aa), Pla175_RS17650 (WP_197526943.1, 446 aa), Pla175_RS17660 (WP_145288137.1, 358 aa), Pla175_RS17850 (WP_145288256.1, 274 aa), Pla175_RS17910 (WP_145292145.1, 358 aa), Pla175_RS18225 (WP_145292153.1, 293 aa), Pla175_RS18305 (WP_197526967.1, 329 aa), Pla175_RS18440 (WP_197526970.1, 325 aa), Pla175_RS18885 (WP_145288877.1, 351 aa), Pla175_RS18900 (WP_145292166.1, 336 aa), Pla175_RS19060 (WP_145288992.1, 389 aa), Pla175_RS19200 (WP_145292176.1, 348 aa), Pla175_RS20410 (WP_145289801.1, 376 aa), Pla175_RS20655 (WP_145289941.1, 344 aa), Pla175_RS20815 (WP_145290035.1, 381 aa), Pla175_RS20870 (WP_145290067.1, 377 aa), Pla175_RS21400 (WP_145290384.1, 350 aa), Pla175_RS21465 (WP_145292243.1, 329 aa), Pla175_RS22275 (WP_145290891.1, 387 aa), Pla175_RS22970 (WP_145291169.1, 106 aa), Pla175_RS23000 (WP_145292269.1, 382 aa), Pla175_RS23405 (WP_145291342.1, 346 aa), Pla175_RS23990 (WP_145291563.1, 354 aa), Pla175_RS25110 (WP_145292331.1, 353 aa), Pla175_RS25360 (WP_197527152.1, 361 aa), Pla175_RS25780 (WP_197527210.1, 287 aa), Pla175_RS26185 (WP_197526944.1, 387 aa), Pla175_RS26845 (WP_145288771.1, 136 aa)
- PulJ, Type II secretion system protein PulJ/XcpW (COG4795): Pla175_RS09170 (WP_145283429.1, 683 aa), Pla175_RS12630 (WP_145285158.1, 179 aa)
- PilO, Type II secretion system/type IV pilus alignment protein PilO (COG3167): Pla175_RS16335 (WP_145287345.1, 211 aa)
- PilF, Type IV pilus assembly pilotin PilF, contains TPR repeats (COG3063): Pla175_RS13180 (WP_197526781.1, 850 aa), Pla175_RS13905 (WP_145285948.1, 836 aa), Pla175_RS17270 (WP_197526933.1, 342 aa), Pla175_RS22035 (WP_145290770.1, 112 aa)
- PilT, Type IV pilus retraction ATPase PilT/PilU (COG2805): Pla175_RS00990 (WP_145280438.1, 383 aa), Pla175_RS17675 (WP_145288146.1, 376 aa)
Not found in this genome: EpsS (COG6003), GspC (COG3031), GspN (COG6001), GspS (COG6002), ComE (COG4796), FimV (COG3170), PilA (COG4969), PilE (COG4968), PilJ (COG6004), PilV (COG4967), PilW (COG4966), PilX (COG4726), PilY1 (COG3419), PilX2 (COG6006), PilY2 (COG6005)
